Organism: Utricularia gibba
Source: MapMan bin assignment (PLAZA 5.0)

Precursor polypeptide (1):
unitig_37.g12593

MapMan bin: Phytohormone action > signalling peptides > NCRP (non-cysteine-rich-peptide) category > PNP-peptide activity
Identifier: 11.10.1.12
Parent bin: Phytohormone action > signalling peptides > NCRP (non-cysteine-rich-peptide) category
Child terms with annotated genes: Phytohormone action > signalling peptides > NCRP (non-cysteine-rich-peptide) category > PNP-peptide activity > PNP precursor polypeptide (1)
